Flavin biosynthesis

Organism: Triticum timopheevii subsp. timopheevii
Source: Plant Reactome R-TTI-1119379; GO: FAD biosynthetic process (GO:0006747)

Inferred computationally, by protein orthology, from the curated rice pathway; names of forms and residue numbers follow that pathway's proteins.

Part of: Cofactor biosyntheses

Steps in order:

Step 1: GTP cyclohydrolase II
Reaction: 3 H2O + GTP → 2,5-diamino-6-(ribosylamino)-4-(3H)-pyrimidinone 5'-phosphate + PPi + HCOOH
Takes place in: cytosol
Catalysed by: GTP cyclohydrolase II, GTP cyclohydrolase II activity (EC 3.5.4.25)
Where:
  2,5-diamino-6-(ribosylamino)-4-(3H)-pyrimidinone 5'-phosphate = 2,5-diamino-4-hydroxy-6-(5-phosphoribosylamino)pyrimidine
  HCOOH = formate
  GTP cyclohydrolase II = any of Homologues of riboflavin biosynthesis protein ribAB (LOC_OS02G36340.1), Homologues of riboflavin biosynthesis protein ribAB (LOC_OS05G38570.1)
  Homologues of riboflavin biosynthesis protein ribAB (LOC_OS02G36340.1) = any of Tritim_EIv0.3_1206850, Tritim_EIv0.3_1315600, Tritim_EIv0.3_1315620
  Homologues of riboflavin biosynthesis protein ribAB (LOC_OS05G38570.1) = any of Tritim_EIv0.3_0149060, Tritim_EIv0.3_0065440
Next: step 2

Step 2: diaminohydroxyphosphoribosylaminopyrimidine deaminase
Reaction: 2,5-diamino-6-(ribosylamino)-4-(3H)-pyrimidinone 5'-phosphate + H2O → 5-amino-6-(5'-phosphoribosylamino)uracil + NH3
Takes place in: cytosol
Catalysed by: Homologues of riboflavin biosynthesis protein ribD (LOC_OS03G02600.1), diaminohydroxyphosphoribosylaminopyrimidine deaminase activity (EC 3.5.4.26)
Where:
  5-amino-6-(5'-phosphoribosylamino)uracil = 5-amino-6-(5-phospho-beta-D-ribosylamino)uracil
  Homologues of riboflavin biosynthesis protein ribD (LOC_OS03G02600.1) = any of Tritim_EIv0.3_1018570, Tritim_EIv0.3_1024520, Tritim_EIv0.3_0907520
Next: step 3

Step 3: 5-amino-6-(5-phosphoribosylamino)uracil reductase
Reaction: 5-amino-6-(5'-phosphoribosylamino)uracil + NADPH + H+ → 5-amino-6-(5'-phosphoribitylamino)uracil + NADP+
Takes place in: cytosol
Catalysed by: Homologues of riboflavin biosynthesis protein ribD (LOC_OS03G02600.1), 5-amino-6-(5-phosphoribosylamino)uracil reductase activity (EC 1.1.1.193)
Where:
  5-amino-6-(5'-phosphoribitylamino)uracil = 5-amino-6-(5-phospho-D-ribitylamino)uracil

Step 4: riboflavin synthase
Reaction: 6,7-dimethyl-8-(1-D-ribityl)lumazine → 5-amino-6-ribitylamino-2,4(1H,3H)-pyrimidinedione + RIB
Takes place in: cytosol
Catalysed by: Homologues of riboflavin synthase (LOC_OS04G42000.1), riboflavin synthase activity (EC 2.5.1.9)
Where:
  5-amino-6-ribitylamino-2,4(1H,3H)-pyrimidinedione = 5-amino-6-(D-ribitylamino)uracil
  RIB = riboflavin(1-)
  Homologues of riboflavin synthase (LOC_OS04G42000.1) = any of Tritim_EIv0.3_0399540, Tritim_EIv0.3_0267380
Next: step 5

Step 5: riboflavin kinase
Reaction: RIB + ATP → FMN + ADP
Takes place in: cytosol
Catalysed by: riboflavin kinase, riboflavin kinase activity (EC 2.7.1.26)
Where:
  riboflavin kinase = any of Homologues of haloacid dehalogenase-like hydrolase domain-containing protein 1A (LOC_OS10G32730.1), Homologues of FAD synthetase (LOC_OS03G58710.1)
  Homologues of haloacid dehalogenase-like hydrolase domain-containing protein 1A (LOC_OS10G32730.1) = any of Tritim_EIv0.3_0036360, Tritim_EIv0.3_0121400
  Homologues of FAD synthetase (LOC_OS03G58710.1) = any of Tritim_EIv0.3_1081590, Tritim_EIv0.3_0959740
Next: step 6

Step 6: FAD synthetase
Reaction: FMN + ATP → FAD + PPi
Takes place in: cytosol
Catalysed by: Homologues of FAD synthetase (LOC_OS03G58710.1), FMN adenylyltransferase activity (EC 2.7.7.2)

Members (14): Tritim_EIv0.3_0036360, Tritim_EIv0.3_0065440, Tritim_EIv0.3_0121400, Tritim_EIv0.3_0149060, Tritim_EIv0.3_0267380, Tritim_EIv0.3_0399540, Tritim_EIv0.3_0907520, Tritim_EIv0.3_0959740, Tritim_EIv0.3_1018570, Tritim_EIv0.3_1024520, Tritim_EIv0.3_1081590, Tritim_EIv0.3_1206850, Tritim_EIv0.3_1315600, Tritim_EIv0.3_1315620